A KEGG organism pathway
Organism: Acidihalobacter aeolianus (Prokaryotes > Bacteria > other Gammaproteobacteria > Acidihalobacter)
Projected from a reference pathway through KEGG orthologs, so not all of it need apply to this organism.

## Reaction sequence 1
1) Sulfate <=> Adenylyl sulfate. ATP + Sulfate <=> Diphosphate + Adenylyl sulfate (R00529, EC 2.7.7.4). Catalysed by bifunctional enzyme CysN/CysC: BJI67_07015; sulfate adenylyltransferase subunit 2: BJI67_07010; sulfate adenylyltransferase: BJI67_00345, BJI67_08025.
2) Adenylyl sulfate => 3'-Phosphoadenylyl sulfate. ATP + Adenylyl sulfate <=> ADP + 3'-Phosphoadenylyl sulfate (R00509, EC 2.7.1.25). Catalysed by bifunctional enzyme CysN/CysC: BJI67_07015.
3) 3'-Phosphoadenylyl sulfate => Sulfite. Thioredoxin + 3'-Phosphoadenylyl sulfate <=> Thioredoxin disulfide + Sulfite + Adenosine 3',5'-bisphosphate (R02021, EC 1.8.4.8). Catalysed by phosphoadenosine phosphosulfate reductase: BJI67_00370.
4) Sulfite <=> Hydrogen sulfide. Hydrogen sulfide + 3 NADP+ + 3 H2O <=> Sulfite + 3 NADPH + 3 H+ (R00858, EC 1.8.1.2). Catalysed by sulfite reductase (NADPH) flavoprotein alpha-component: BJI67_00365; sulfite reductase (NADPH) hemoprotein beta-component: BJI67_00360.

## Further reactions
* L-Serine => O-Acetyl-L-serine. L-Serine + Acetyl-CoA <=> O-Acetyl-L-serine + CoA (R00586, EC 2.3.1.30). Catalysed by serine O-acetyltransferase: BJI67_07135, BJI67_12665.
* Thiosulfate => Sulfate. Thiosulfate + 5 H2O + 8 Ferricytochrome c <=> 2 Sulfate + 8 Ferrocytochrome c + 10 H+ (R10151). Catalysed by L-cysteine S-thiosulfotransferase: BJI67_06055, BJI67_15200; L-cysteine S-thiosulfotransferase: BJI67_04040, BJI67_06050; S-sulfosulfanyl-L-cysteine sulfohydrolase: BJI67_12185; sulfur-oxidizing protein SoxY: BJI67_04035; sulfur-oxidizing protein SoxZ: BJI67_04030.
* 3'-Phosphoadenylyl sulfate => Adenylyl sulfate. 3'-Phosphoadenylyl sulfate + H2O <=> Adenylyl sulfate + Orthophosphate (R00508, EC 3.1.3.7). Catalysed by 3'(2'), 5'-bisphosphate nucleotidase: BJI67_14555.
* O-Succinyl-L-homoserine + Hydrogen sulfide => Succinate + L-Homocysteine. O-Succinyl-L-homoserine + Hydrogen sulfide <=> L-Homocysteine + Succinate (R01288, EC 2.5.1.-). Catalysed by O-succinylhomoserine sulfhydrylase: BJI67_10085.
* Hydrogen sulfide => Polysulfide. n Hydrogen sulfide + n Quinone <=> Polysulfide + n Hydroquinone (R10152, EC 1.8.5.4). Catalysed by sulfide:quinone oxidoreductase: BJI67_00560, BJI67_07985, BJI67_15525, BJI67_15530.
* Sulfite => Sulfate. Sulfite + Quinone + H2O <=> Sulfate + Hydroquinone (R11487, EC 1.8.5.6). Catalysed by sulfite dehydrogenase (quinone) subunit SoeA: BJI67_02840; sulfite dehydrogenase (quinone) subunit SoeB: BJI67_02845; sulfite dehydrogenase (quinone) subunit SoeC: BJI67_02850.
* Thiosulfate => Sulfite. Thiosulfate + Cyanide ion <=> Sulfite + Thiocyanate (R01931, EC 2.8.1.1). Catalysed by thiosulfate/3-mercaptopyruvate sulfurtransferase: BJI67_09520, BJI67_13710, BJI67_15305; thiosulfate sulfurtransferase: BJI67_00770.
* L-Homoserine => O-Succinyl-L-homoserine. Succinyl-CoA + L-Homoserine <=> CoA + O-Succinyl-L-homoserine (R01777, EC 2.3.1.46). Catalysed by homoserine O-acetyltransferase/O-succinyltransferase: BJI67_11615; homoserine O-succinyltransferase/O-acetyltransferase: BJI67_14645.

## Other genes on the map
* BJI67_00485: sulfonate ABC transporter substrate-binding protein [K15553]
* BJI67_00490: ABC transporter permease [K15554]
* BJI67_00495: hypothetical protein [K15555; EC 7.6.2.14]
* BJI67_15320: ABC transporter [K15555; EC 7.6.2.14]

The pathway described above: Sulfur metabolism - Acidihalobacter aeolianus
KEGG pathway aaeo00920
Class: Metabolism > Energy metabolism

Sulfur is an essential element for life and the metabolism of organic sulfur compounds plays an important role in the global sulfur cycle. Sulfur occurs in various oxidation states ranging from +6 in sulfate to -2 in sulfide (H2S). Sulfate reduction can occur in both an energy consuming assimilatory pathway and an energy producing dissimilatory pathway. The assimilatory pathway, which is found in a wide range of organisms, produces reduced sulfur compounds for the biosynthesis of S-containing amino acids and does not lead to direct excretion of sulfide. In the dissimilatory pathway, which is restricted to obligatory anaerobic bacterial and archaeal lineages, sulfate (or sulfur) is the terminal electron acceptor of the respiratory chain producing large quantities of inorganic sulfide. Both pathways start from the activation of sulfate by reaction with ATP to form adenylyl sulfate (APS). In the assimilatory pathway APS is converted to 3'-phosphoadenylyl sulfate (PAPS) and then reduced to sulfite, and sulfite is further reduced to sulfide by the assimilatory sulfite reductase. In the dissimilatory pathway APS is directly reduced to sulfite, and sulfite is further reduced to sulfide by the dissimilatory sulfite reductase. The capacity for oxidation of sulfur is quite widespread among bacteria and archaea, comprising phototrophs and chemolithoautotrophs. The SOX (sulfur-oxidation) system is a well-known sulfur oxidation pathway and is found in both photosynthetic and non-photosynthetic sulfur-oxidizing bacteria. Green sulfur bacteria and purple sulfur bacteria carry out anoxygenic photosynthesis with reduced sulfur compounds such as sulfide and elemental sulfur, as well as thiosulfate (in some species with the SOX system), as the electron donor for photoautotrophic growth. In some chemolithoautotrophic sulfur oxidizers (such as Thiobacillus denitrificans), it has been suggested that dissimilatory sulfur reduction enzymes operate in the reverse direction, forming a sulfur oxidation pathway from sulfite to APS and then to sulfate.

## Modules complete in this genome
* Assimilatory sulfate reduction, sulfate => H2S (M00176)
* Sulfur oxidation, SOX system, thiosulfate => sulfate (M00595)
